Gut microbiome atlas model msp_1051: genome-scale metabolic model of unclassified Gordonibacter (metagenomic species pangenome msp_1051)
An automatically built model of a metagenomic species pangenome from the Human Gut Microbiome Atlas. It has no gene rules.

The model has 1295 reactions, 1309 metabolites and 0 genes. Metabolites by compartment: cytosol 1174, boundary 134, extracellularC 1.
The model file names no subsystems; reactions are grouped by the subsystem or pathway that their identifiers have in BiGG, VMH, KEGG or MetaCyc, so a group may be only a fragment of its pathway.

Subsystems (reactions, genes):
- Reactions with no subsystem: 380, 0
- Transport: 145, 0
- Exchange and demand reactions: 125, 0
- Purine metabolism: 68, 0
- Porphyrin and chlorophyll metabolism: 39, 0
- Pyrimidine metabolism: 33, 0
- Fatty acid biosynthesis: 26, 0
- Cysteine and methionine metabolism: 23, 0
- Arginine and proline metabolism: 20, 0
- Aminoacyl-tRNA biosynthesis: 17, 0
- Glycolysis / Gluconeogenesis: 15, 0
- Terpenoid backbone biosynthesis: 15, 0
- Nicotinate and nicotinamide metabolism: 14, 0
- Glycine, serine and threonine metabolism: 14, 0
- Lysine biosynthesis: 14, 0
- Alanine, aspartate and glutamate metabolism: 13, 0
- Galactose metabolism: 13, 0
- Phenylalanine, tyrosine and tryptophan biosynthesis: 13, 0
- Glycerolipid metabolism: 13, 0
- Ubiquinone and other terpenoid-quinone biosynthesis: 12, 0
- Folate biosynthesis: 11, 0
- Amino sugar and nucleotide sugar metabolism: 10, 0
- Thiamine metabolism: 10, 0
- Pantothenate and CoA biosynthesis: 9, 0
- Pyruvate metabolism: 9, 0
- Histidine metabolism: 9, 0
- Propanoate metabolism: 8, 0
- Valine, leucine and isoleucine biosynthesis: 8, 0
- Pentose phosphate pathway: 8, 0
- Fatty Acid Degradation: 8, 0
- Drug metabolism - other enzymes: 8, 0
- Citrate cycle (TCA cycle): 7, 0
- Glyoxylate and dicarboxylate metabolism: 7, 0
- Peptidoglycan biosynthesis: 7, 0
- Riboflavin metabolism: 6, 0
- Phenylalanine metabolism: 6, 0
- Fructose and mannose metabolism: 6, 0
- Valine, leucine and isoleucine degradation: 6, 0
- Methane metabolism: 5, 0
- Vitamin B6 metabolism: 5, 0
- Glutathione metabolism: 5, 0
- Glycerophospholipid metabolism: 5, 0
- One carbon pool by folate: 5, 0
- Butanoate metabolism: 5, 0
- Sphingolipid metabolism: 5, 0
- Starch and sucrose metabolism: 4, 0
- Nitrogen metabolism: 4, 0
- Pentose and glucuronate interconversions: 4, 0
- Taurine and hypotaurine metabolism: 3, 0
- D-Glutamine and D-glutamate metabolism: 3, 0
- Sulfur metabolism: 3, 0
- beta-Alanine metabolism: 3, 0
- Benzoate degradation: 3, 0
- Tryptophan metabolism: 3, 0
- Streptomycin biosynthesis: 3, 0
- Selenocompound metabolism: 3, 0
- Chloroalkane and chloroalkene degradation: 3, 0
- D-Alanine metabolism: 2, 0
- Synthesis and degradation of ketone bodies: 2, 0
- Carbon fixation in photosynthetic organisms: 2, 0
- Biotin metabolism: 2, 0
- Lysine degradation: 2, 0
- L-idonate degradation: 2, 0
- Tyrosine metabolism: 2, 0
- Ascorbate and aldarate metabolism: 2, 0
- Lipopolysaccharide biosynthesis: 2, 0
- enterobacterial common antigen biosynthesis: 2, 0
- Chlorocyclohexane and chlorobenzene degradation: 2, 0
- Styrene degradation: 2, 0
- Aminobenzoate degradation: 2, 0
- adenosylcobalamin biosynthesis II (aerobic): 2, 0
- (aminomethyl)phosphonate degradation: 1, 0
- pyruvate fermentation to acetate and lactate I: 1, 0
- glucose and glucose-1-phosphate degradation: 1, 0
- Carbon fixation pathways in prokaryotes: 1, 0
- superpathway of chorismate metabolism: 1, 0
- S-methyl-5-thio-alpha-D-ribose 1-phosphate degradation II: 1, 0
- beta-alanine biosynthesis II: 1, 0
- glycerol degradation V: 1, 0
- choline-O-sulfate degradation: 1, 0
- superpathway of (Kdo)2-lipid A biosynthesis: 1, 0
- sedoheptulose bisphosphate bypass: 1, 0
- L-lysine biosynthesis I: 1, 0
- superpathway of seleno-compound metabolism: 1, 0
- catechol degradation to beta-ketoadipate: 1, 0
- D-Arginine and D-ornithine metabolism: 1, 0
- lactose degradation II: 1, 0
- Toluene degradation: 1, 0
- Limonene and pinene degradation: 1, 0
- Biosynthesis of ansamycins: 1, 0
- Bisphenol degradation: 1, 0
- long-chain fatty acid activation: 1, 0
- hydrogen oxidation II (aerobic, NAD): 1, 0
- N-Glycan biosynthesis: 1, 0
- Ether lipid metabolism: 1, 0
- Glycosphingolipid biosynthesis - ganglio series: 1, 0
- arsenate detoxification I (glutaredoxin): 1, 0
- hydrogen oxidation III (anaerobic, NADP): 1, 0
- UREA CYCLE: 1, 0
- vancomycin resistance I: 1, 0
- Biosynthesis of unsaturated fatty acids: 1, 0
- Tropane, piperidine and pyridine alkaloid biosynthesis: 1, 0
- Fluorobenzoate degradation: 1, 0
- superpathway of phospholipid biosynthesis I (bacteria): 1, 0
- Retinol metabolism: 1, 0
- Primary bile acid biosynthesis: 1, 0
- Phosphonate and phosphinate metabolism: 1, 0
- ATP biosynthesis: 1, 0
- L-leucine degradation I: 1, 0

Biomass reaction Biomass_Bacteria: 54.613 H2O + 59.98 ATP + 0.001787 NAD + 4.5e-05 NADH + 0.000335 NADPH + 0.000112 NADP + 0.000168 CoA + 0.01128 NH3 + 0.000223 FAD + 0.000223 Pyridoxal phosphate + 0.000223 S-Adenosyl-L-methionine + 0.000279 Acetyl-CoA + 0.2557 L-Glutamate + 0.000223 Heme + 0.003008 Mn2+ + 0.5953 Glycine + 0.003008 Zn2+ + 0.4991 L-Alanine + 0.2091 GTP + 0.3334 L-Lysine + 0.2342 L-Aspartate + 0.000223 GSH + 0.00376 Sulfate + 0.2874 L-Arginine + 0.1298 CTP + 0.2557 L-Glutamine + 0.2097 L-Serine + 0.000223 TPP + 0.003008 Cu2+ + 0.1493 L-Methionine + 0.1401 UTP + 0.004512 Ca2+ + 0.05523 L-Tryptophan + 0.18 L-Phenylalanine + 0.134 L-Tyrosine + 3.1e-05 Malonyl-CoA + 9.8e-05 Succinyl-CoA + 0.08899 L-Cysteine + 0.000223 Tetrahydrofolate + 0.004512 Cl- + 0.4378 L-Leucine + 0.02481 dATP + 0.03327 Putrescine + 0.0921 L-Histidine + 0.000223 5-10-Methylenetetrahydrofolate + 0.2148 L-Proline + 0.2342 L-Asparagine + 0.003008 Co2+ + 0.4119 L-Valine + 0.2465 L-Threonine + 0.000223 10-Formyltetrahydrofolate + 0.000223 Chorismate + 0.000223 Riboflavin + 0.02561 dGTP + 0.007519 Mg + 0.006744 Spermidine + 0.2823 L-Isoleucine + 0.000223 5-Methyltetrahydrofolate + 0.02561 dCTP + 0.02481 TTP + 0.000223 Siroheme + 5.5e-05 Bactoprenyl diphosphate + 0.006767 Fe2+ + 0.006767 fe3 + 0.001345 two linked disacharide tripeptide murein units (uncrosslinked, middle of chain) + 0.000605 two disacharide linked murein units, tripeptide crosslinked tetrapeptide (A2pm->D-ala) (middle of chain) + 0.005381 two linked disacharide tetrapeptide murein units (uncrosslinked, middle of chain) + 0.005448 two disacharide linked murein units, tetrapeptide corsslinked tetrapeptide (A2pm->D-ala) (middle of chain) + 0.000673 three disacharide linked murein units (tetrapeptide crosslinked tetrapeptide (A2pm->D-ala) & tetrapeptide corsslinked tetrapeptide (A2pm->D-ala)) (middle of chain) => 59.81 ADP + 58.8062 Phosphate + 0.7498 PPi + 59.81 H+ + Biomass